A KEGG organism pathway
Organism: Mycolicibacterium farcinogenes (Prokaryotes > Bacteria > Actinomycetota > Mycolicibacterium)
Genes are placed on KEGG's reference pathway by orthology. The organism may not use every step.

## Reactions
4-Methylbenzyl alcohol => p-Tolualdehyde. 4-Methylbenzyl alcohol + NAD+ <=> p-Tolualdehyde + NADH + H+ (R05282, EC 1.1.1.90). Catalysed by aryl-alcohol dehydrogenase: K6L26_22550.
2-Methylbenzyl alcohol => 2-Methylbenzaldehyde. 2-Methylbenzyl alcohol + NAD+ <=> 2-Methylbenzaldehyde + NADH + H+ (R05348, EC 1.1.1.90). Catalysed by aryl-alcohol dehydrogenase: K6L26_22550.
3-Methylbenzyl alcohol => 3-Methylbenzaldehyde. 3-Methylbenzyl alcohol + NAD+ <=> 3-Methylbenzaldehyde + NADH + H+ (R05347, EC 1.1.1.90). Catalysed by aryl-alcohol dehydrogenase: K6L26_22550.
2-Hydroxy-2,4-pentadienoate => 4-Hydroxy-2-oxopentanoate. 2-Hydroxy-2,4-pentadienoate + H2O <=> 4-Hydroxy-2-oxopentanoate (R02601, EC 4.2.1.80). Catalysed by 2-keto-4-pentenoate hydratase: K6L26_05665.
4-Hydroxy-2-oxopentanoate => Pyruvate + Acetaldehyde. Acetaldehyde + Pyruvate <=> 4-Hydroxy-2-oxopentanoate (R00750, EC 4.1.3.39). Catalysed by 4-hydroxy 2-oxovalerate aldolase: dmpG (K6L26_05675).
Acetaldehyde <=> Acetyl-CoA. Acetaldehyde + CoA + NAD+ <=> Acetyl-CoA + NADH + H+ (R00228, EC 1.2.1.10). Catalysed by acetaldehyde dehydrogenase: K6L26_05670.
Toluate => cis-1,2-Dihydroxy-4-methylcyclohexa-3,5-diene-1-carboxylate. Toluate + Oxygen + NADH + H+ <=> cis-1,2-Dihydroxy-4-methylcyclohexa-3,5-diene-1-carboxylate + NAD+ (R05290, EC 1.14.12.-). Catalysed by benzoate/toluate 1,2-dioxygenase subunit alpha: benA (K6L26_22880); benzoate/toluate 1,2-dioxygenase subunit beta: benB (K6L26_22885).
o-Toluate => 1,2-Dihydroxy-6-methylcyclohexa-3,5-dienecarboxylate. o-Toluate + Oxygen + NADH + H+ <=> 1,2-Dihydroxy-6-methylcyclohexa-3,5-dienecarboxylate + NAD+ (R05428, EC 1.14.12.-). Catalysed by benzoate/toluate 1,2-dioxygenase subunit alpha: benA; benzoate/toluate 1,2-dioxygenase subunit beta: benB.
m-Methylbenzoate => 1,6-Dihydroxy-5-methylcyclohexa-2,4-dienecarboxylate. m-Methylbenzoate + NADH + Oxygen + H+ <=> 1,6-Dihydroxy-5-methylcyclohexa-2,4-dienecarboxylate + NAD+ (R05665, EC 1.14.12.-). Catalysed by benzoate/toluate 1,2-dioxygenase subunit alpha: benA; benzoate/toluate 1,2-dioxygenase subunit beta: benB.
Toluate => cis-1,2-Dihydroxy-4-methylcyclohexa-3,5-diene-1-carboxylate. Toluate + Oxygen + NADPH + H+ <=> cis-1,2-Dihydroxy-4-methylcyclohexa-3,5-diene-1-carboxylate + NADP+ (R05291, EC 1.14.12.-). Catalysed by benzoate/toluate 1,2-dioxygenase subunit alpha: benA; benzoate/toluate 1,2-dioxygenase subunit beta: benB.

The pathway described above: Xylene degradation - Mycolicibacterium farcinogenes
KEGG pathway mfg00622
Class: Metabolism > Xenobiotics biodegradation and metabolism
